Homologous recombination - Xenorhabdus nematophila ATCC 19061
KEGG pathway xne03440
Organism: Xenorhabdus nematophila ATCC 19061 (Prokaryotes > Bacteria > Enterobacteria > Xenorhabdus)
Projected from a reference pathway through KEGG orthologs, so not all of it need apply to this organism.
Class: Genetic Information Processing > Replication and repair

[Genes]
  pnp (XNC1_0509): polynucleotide phosphorylase, has polyadenylase activity [K00962; EC 2.7.7.8]
  ruvC (XNC1_2149): Holliday junction nuclease [K01159; EC 3.1.21.10]
  dnaB (XNC1_3531): replicative DNA helicase [K02314; EC 5.6.2.3]
  dnaB (XNC1_3642): replicative DNA helicase; chromosome replication; chain elongation [K02314; EC 5.6.2.3]
  dnaB (XNC1_3920): replicative DNA helicase; chromosome replication; chain elongation [K02314; EC 5.6.2.3]
  dnaG (XNC1_4094): DNA biosynthesis; DNA primase [K02316; EC 2.7.7.101]
  polA (XNC1_4331): multifunctional DNA polymerase I: 5'->3' exonuclease (N-terminal); 3'->5' polymerase; 3'->5' exonuclease (C-terminal) [K02335; EC 2.7.7.7]
  dnaE (XNC1_3991): DNA polymerase III, alpha subunit [K02337; EC 2.7.7.7]
  dnaN (XNC1_0002): DNA polymerase III, beta-subunit [K02338; EC 2.7.7.7]
  holC (XNC1_4258): DNA polymerase III, chi subunit [K02339; EC 2.7.7.7]
  holA (XNC1_1336): DNA polymerase III, delta subunit, probably ATP hydrolase [K02340; EC 2.7.7.7]
  holB (XNC1_2729): DNA polymerase III, delta prime subunit [K02341; EC 2.7.7.7]
  dnaQ (XNC1_3710): DNA polymerase III: epsilon subunit, 3-5 exonucleolytic proofreading function [K02342; EC 2.7.7.7]
  dnaX (XNC1_0953): DNA polymerase III, tau and gamma subunits; DNA elongation factor III [K02343; EC 2.7.7.7]
  holD (XNC1_3623): DNA polymerase III, psi subunit [K02344; EC 2.7.7.7]
  holE (XNC1_1924): DNA polymerase III, theta subunit [K02345; EC 2.7.7.7]
  priB (XNC1_0466): primosomal replication protein N [K02686]
  ssb (XNC1_3453): single-strand DNA-binding protein [K03111]
  ssb (XNC1_3541): single-strand DNA-binding protein [K03111]
  ssb (XNC1_3653): single-strand DNA-binding protein [K03111]
  ssb (XNC1_3914): single-strand DNA-binding protein [K03111]
  XNC1_2387: putative DNA topoisomerase III, type 1 [K03169; EC 5.6.2.1]
  topB (XNC1_2496): DNA topoisomerase III, type 1 [K03169; EC 5.6.2.1]
  XNC1_3450: DNA topoisomerase III [K03169; EC 5.6.2.1]
  XNC1_3538: DNA topoisomerase III [K03169; EC 5.6.2.1]
  XNC1_3649: DNA topoisomerase III [K03169; EC 5.6.2.1]
  XNC1_p0010: putative DNA topoisomerase III, type 1 [K03169; EC 5.6.2.1]
  sbcC (XNC1_0746): DNA repair protein SbcC/Rad50 [K03546]
  sbcD (XNC1_0747): DNA repair protein SbcD/Mre11 [K03547]
  ruvA (XNC1_2150): holliday junction DNA helicase RuvA [K03550]
  ruvB (XNC1_2151): Holliday junction helicase, subunit B [K03551; EC 5.6.2.4]
  recA (XNC1_1261): recombination protein RecA [K03553]
  recD (XNC1_4035): exonuclease V, alpha chain with recC and recD: 5' and 3' nuclease, ATPase, recombinase, helicase [K03581; EC 3.1.11.5]
  recB (XNC1_4036): exonuclease V, beta chain with recC and recD: 5' and 3' nuclease, ATPase, recombinase, helicase [K03582; EC 3.1.11.5]
  recC (XNC1_4038): exonuclease V, gamma chain with recB and recD: 5' and 3' nuclease, ATPase, recombinase, helicase [K03583; EC 3.1.11.5]
  recO (XNC1_3275): DNA repair protein RecO (recombination protein O) [K03584]
  recF (XNC1_0003): DNA replication and repair protein RecF [K03629]
  recN (XNC1_3248): DNA repair protein RecN (Recombination protein N) [K03631]
  recQ (XNC1_0424): ATP-dependent DNA helicase [K03654; EC 5.6.2.4]
  recG (XNC1_4514): DNA helicase, ATP-dependent resolution of Holliday junctions, branch migration [K03655; EC 5.6.2.4]
  uvrD (XNC1_0413): DNA-dependent ATPase I and helicase II [K03657; EC 5.6.2.4]
  XNC1_1746: putative UvrD/REP helicase [K03657; EC 5.6.2.4]
  priA (XNC1_0223): primosomal protein N' (factor Y) directs replication fork assembly at D-loops, ATP-dependent [K04066; EC 5.6.2.4]
  priC (XNC1_0955): primosomal replication protein N'' [K04067]
  recR (XNC1_0951): recombination protein RecR [K06187]
  recJ (XNC1_1136): single-stranded-DNA-specific exonuclease [K07462; EC 3.1.-.-]
